cytokinins 9-N-glucoside biosynthesis

Organism: Quercus lobata
Source: ValleyoakCyc enzyme list, placed on PMN pathways by enzyme name (computationally predicted pathway/genome database)

Reactions in order:
1. UDP-α-D-glucose + cis-zeatin => H+ + cis-zeatin-9-N-glucoside + UDP (EC 2.4.1; RXN-4734)
   enzyme: cis-zeatin UDP glycosyltransferase, encoded by QL01P028426, QL08P062165
2. UDP-α-D-glucose + kinetin => H+ + kinetin-9-N-glucoside + UDP (EC 2.4.1; RXN-4732)
   enzyme: kinetin UDP glycosyltransferase, encoded by QL01P028426, QL08P062165
3. UDP-α-D-glucose + benzyladenine => H+ + benzyladenine-9-N-glucoside + UDP (EC 2.4.1; RXN-4730)
   enzyme: benzyladenine UDP glycosyltransferase, encoded by QL01P028426, QL08P062165
4. UDP-α-D-glucose + N6-dimethylallyladenine => H+ + isopentenyladenine-9-N-glucoside + UDP (EC 2.4.1; RXN-4728)
   enzyme: isopentenyladenine UDP glycosyltransferase, encoded by QL01P028426, QL08P062165
5. UDP-α-D-glucose + dihydrozeatin => H+ + dihydrozeatin-9-N-glucoside + UDP (EC 2.4.1; RXN-4725)
   enzyme: dihydrozeatin UDP glycosyltransferase, encoded by QL01P028426, QL08P062165
6. UDP-α-D-glucose + trans-zeatin => H+ + trans-zeatin-9-N-glucoside + UDP (EC 2.4.1; RXN-4722)
   enzyme: trans-zeatin UDP glycosyltransferase, encoded by QL01P028426, QL08P062165

Genes (2): QL01P028426, QL08P062165

Identifier: PWY-2901
Pathway class: Cytokinin Biosynthesis; Metabolic Clusters
Evidence in the reference record: experimental
References: PMID 15342621

Summary (from the reference record of this pathway):
Several types of cytokinins conjugation exist which render cytokinins inactive. When plants are subjected to high levels of cytokinin application, high levels of N-glucosides are detected. In contrast to the O-glucosides, the 7-N- and 9-N-glucosides are resistant to glucosidases, and this feature, together with their accimilation in the plant, has led to the suggestion that N-glucosylation is involved in detoxification [PMID 15342621].
